A KEGG organism pathway
Organism: Ornithinimicrobium avium (Prokaryotes > Bacteria > Actinomycetota > Ornithinimicrobium)
The steps and any description are KEGG's general ones. This genome's genes are matched to them by orthology.
Only part of this genome's gene assignments is listed here.

[Genes]
DV701_05580: phospho-N-acetylmuramoyl-pentapeptide-transferase [K01000; EC 2.7.8.13]
DV701_15620: alanine racemase [K01775; EC 5.1.1.1]
DV701_00450: D-alanine--D-alanine ligase [K01921; EC 6.3.2.4]
DV701_05585: UDP-N-acetylmuramoyl-tripeptide--D-alanyl-D-alanine ligase [K01929; EC 6.3.2.10]
murG (DV701_05565): undecaprenyldiphospho-muramoylpentapeptide beta-N-acetylglucosaminyltransferase [K02563; EC 2.4.1.227]
DV701_09380: D-alanyl-D-alanine carboxypeptidase family protein [K07260; EC 3.4.17.14]

This pathway is Vancomycin resistance - Ornithinimicrobium avium.
KEGG pathway orn01502
Class: Human Diseases > Drug resistance: antimicrobial

Vancomycin (VCM) is a glycopeptide antibiotic agent that inhibits the synthesis of peptidolgycan in the production of bacterial cell walls. It is active in most Gram-positive bacteria and acts by binding to the D-Ala-D-Ala C-terminus of pentapeptide, thus blocking the addition of subunits to the peptidoglycan backbone. The resistance to VCM was first described among enterococci in the late 1980s in Europe. Subsequently, vancomycin-resistant enteococci (VRE) have been observed in many countries. The genes encoding resistance are carried on plasmids that can tranfer themselves from cell to cell and on tranponsons that can jump from plamids to the chromosome. Up to now, at least six resistance operon types are characterized, namely VanA, VanB, VanC, VanD, VanE and VanG. The VanA and VanB operons are detected on plasmids or in the chromosome, whereas the rest are found in the chromosome. In addition, Streptomyces, which is non-pathogenic, non-glycopeptide-producing actinomycete, also shows high-level resistance to VCM. In Streptomyces, novel genes (vanK and vanJ) are characterized with no counterparts found in the resistance clusters of pathogenic bacteria. The expression of vancomycin resistance pathway is induced by the VanS-VanR two component system, and D-Ala-D-Lac or D-Ala-D-Ser dipsipeptides are formed in place of D-Ala-D-Ala dipeptide. Thus, VCM cannot bind to pentadepsipeptide[D-Lac] or pentadepsipeptide[D-Ser]. The D-Ala-D-Lac variation shows high levels of resistance to VCM, especially in VanA type, wheras the D-Ala-D-Ser variation shows low levels of resistance. The modified pepidoglycan can interact with cross-linking enzymes (PBPs), thus cell wall is successfully formed.
